Organism: Magnolia biondii
Source: MapMan bin assignment (PLAZA 5.0)

Regulator (2):
MBI02_g25364_MAGBIO, MBI09_g35942_MAGBIO

MapMan bin: Cell cycle organisation > mitosis and meiosis > meiotic recombination > meiotic exit
Identifier: 13.3.5.6
Parent bin: Cell cycle organisation > mitosis and meiosis > meiotic recombination
Child terms with annotated genes: Cell cycle organisation > mitosis and meiosis > meiotic recombination > meiotic exit > meiotic exit regulator (MS5/TDM1) (2)
